# Integrated stress response (ISR) signaling pathway - Candidatus Micrarchaeum sp. A_DKE
KEGG pathway miy04156
Organism: Candidatus Micrarchaeum sp. A_DKE (Prokaryotes > Archaea > Microcaldota > Micrarchaeum)
The steps and any description are KEGG's general ones. This genome's genes are matched to them by orthology.
Only part of this genome's gene assignments is listed here.
Class: Cellular Processes > Cell growth and death

Genes:
eif2a_2 (Micr_00067): translation initiation factor 2 subunit 1 [K03237]
eif2b_2 (Micr_00201): translation initiation factor 2 subunit 2 [K03238]
eif2g_2 (Micr_00760): translation initiation factor 2 subunit 3 [K03242]
